Cell cycle organisation > cell cycle control > cyclin-dependent regulation > cyclin-dependent protein kinase inhibitor activities > inhibitor (KRP/ICK)
Tripterygium wilfordii, MapMan bin assignment (PLAZA 5.0)

Identifier: 13.1.1.3.1
Parent bin: Cell cycle organisation > cell cycle control > cyclin-dependent regulation > cyclin-dependent protein kinase inhibitor activities

Genes assigned to this bin (8):
TWI75G1674, TWI53G0755, TWI09G0765, TWI36G1195, TWI31G0879, TWI18G0513, TWI73G0652, TWI09G1046
